Organism: Pontibacterium sinense. Proteins placed by automatic annotation (unreviewed entries).

Sub-pathway: XMP from IMP
Step 1 of 1: IMP dehydrogenase (EC 1.1.1.205). Genes: guaB (IOQ59_04415, A0A8J7FB67)
  IMP + NAD(+) + H2O = XMP + NADH + H(+) [RHEA:11708]

Pathway: XMP biosynthesis via de novo pathway (purine metabolism) in Pontibacterium sinense.
